A KEGG organism pathway
Organism: Algihabitans albus (Prokaryotes > Bacteria > Alphaproteobacteria > Algihabitans)
Derived from the reference map by orthology, which does not show that the pathway is active here.
Only part of this genome's gene assignments is listed here.

Reaction sequence 1
1) 5-Phospho-alpha-D-ribose 1-diphosphate <=> 1-(5-Phospho-D-ribosyl)-ATP. 1-(5-Phospho-D-ribosyl)-ATP + Diphosphate <=> ATP + 5-Phospho-alpha-D-ribose 1-diphosphate (R01071, EC 2.4.2.17). Catalysed by ATP phosphoribosyltransferase: hisG (ABWI00_21040).
2) 1-(5-Phospho-D-ribosyl)-ATP => Phosphoribosyl-AMP. 1-(5-Phospho-D-ribosyl)-ATP + H2O <=> Phosphoribosyl-AMP + Diphosphate (R04035, EC 3.6.1.31). Catalysed by phosphoribosyl-ATP pyrophosphohydrolase: ABWI00_16290.
3) Phosphoribosyl-AMP => 5-(5-Phospho-D-ribosylaminoformimino)-1-(5-phosphoribosyl)-imidazole-4-carboxamide. Phosphoribosyl-AMP + H2O <=> 5-(5-Phospho-D-ribosylaminoformimino)-1-(5-phosphoribosyl)-imidazole-4-carboxamide (R04037, EC 3.5.4.19). Catalysed by phosphoribosyl-AMP cyclohydrolase: hisI (ABWI00_11465).
4) 5-(5-Phospho-D-ribosylaminoformimino)-1-(5-phosphoribosyl)-imidazole-4-carboxamide <=> N-(5'-Phospho-D-1'-ribulosylformimino)-5-amino-1-(5''-phospho-D-ribosyl)-4-imidazolecarboxamide (R04640, EC 5.3.1.16). Catalysed by phosphoribosylformimino-5-aminoimidazole carboxamide ribotide isomerase: hisA (ABWI00_16280).
5) N-(5'-Phospho-D-1'-ribulosylformimino)-5-amino-1-(5''-phospho-D-ribosyl)-4-imidazolecarboxamide => D-erythro-1-(Imidazol-4-yl)glycerol 3-phosphate. N-(5'-Phospho-D-1'-ribulosylformimino)-5-amino-1-(5''-phospho-D-ribosyl)-4-imidazolecarboxamide + L-Glutamine <=> D-erythro-1-(Imidazol-4-yl)glycerol 3-phosphate + 1-(5'-Phosphoribosyl)-5-amino-4-imidazolecarboxamide + L-Glutamate (R04558, EC 4.3.2.10). Catalysed by imidazole glycerol-phosphate synthase subunit HisF: hisF (ABWI00_16285); imidazole glycerol-phosphate synthase subunit HisH: hisH (ABWI00_02000), hisH (ABWI00_16270).
6) D-erythro-1-(Imidazol-4-yl)glycerol 3-phosphate => 3-(Imidazol-4-yl)-2-oxopropyl phosphate. D-erythro-1-(Imidazol-4-yl)glycerol 3-phosphate <=> 3-(Imidazol-4-yl)-2-oxopropyl phosphate + H2O (R03457, EC 4.2.1.19). Catalysed by imidazoleglycerol-phosphate dehydratase: hisB (ABWI00_16265).
7) 3-(Imidazol-4-yl)-2-oxopropyl phosphate <=> L-Histidinol phosphate. L-Histidinol phosphate + 2-Oxoglutarate <=> 3-(Imidazol-4-yl)-2-oxopropyl phosphate + L-Glutamate (R03243, EC 2.6.1.9). Catalysed by histidinol-phosphate aminotransferase: hisC (ABWI00_19220).
8) L-Histidinol phosphate => L-Histidinol. L-Histidinol phosphate + H2O <=> L-Histidinol + Orthophosphate (R03013, EC 3.1.3.15). Catalysed by histidinol-phosphatase: hisN (ABWI00_14770).
9) L-Histidinol => L-Histidinal. L-Histidinol + NAD+ <=> L-Histidinal + NADH + H+ (R03012, EC 1.1.1.23). Catalysed by histidinol dehydrogenase: hisD (ABWI00_21035).
10) L-Histidinal => L-Histidine. L-Histidinal + H2O + NAD+ <=> L-Histidine + NADH + H+ (R01163, EC 1.1.1.23). Catalysed by histidinol dehydrogenase: hisD.

Reaction sequence 2
1) L-Histidine => Urocanate. L-Histidine <=> Urocanate + Ammonia (R01168, EC 4.3.1.3). Catalysed by histidine ammonia-lyase: ABWI00_18450.
2) Urocanate => 4-Imidazolone-5-propanoate. 4-Imidazolone-5-propanoate <=> Urocanate + H2O (R02914, EC 4.2.1.49). Catalysed by urocanate hydratase: hutU (ABWI00_03150).
3) 4-Imidazolone-5-propanoate => N-Formimino-L-glutamate. 4-Imidazolone-5-propanoate + H2O <=> N-Formimino-L-glutamate (R02288, EC 3.5.2.7). Catalysed by imidazolonepropionase: hutI (ABWI00_03210).
4) N-Formimino-L-glutamate => N-Formyl-L-glutamate. N-Formimino-L-glutamate + H2O <=> N-Formyl-L-glutamate + Ammonia (R02286, EC 3.5.3.13). Catalysed by formimidoylglutamate deiminase: ABWI00_03215.
5) N-Formyl-L-glutamate => L-Glutamate. N-Formyl-L-glutamate + H2O <=> Formate + L-Glutamate (R00525, EC 3.5.1.68). Catalysed by N-formylglutamate deformylase: hutG (ABWI00_03155).

Further reactions
* L-Glutamate + L-Cysteine => gamma-L-Glutamyl-L-cysteine. ATP + L-Glutamate + L-Cysteine <=> ADP + Orthophosphate + gamma-L-Glutamyl-L-cysteine (R00894, EC 6.3.2.2). Catalysed by glutamate---cysteine ligase: ABWI00_14540.
* Imidazole-4-acetaldehyde => Imidazole-4-acetate. Imidazole-4-acetaldehyde + NAD+ + H2O <=> Imidazole-4-acetate + NADH + H+ (R04065, EC 1.2.1.3). Catalysed by aldehyde dehydrogenase (NAD+): ABWI00_07320, ABWI00_14020.
* N-Methylhistamine => Methylimidazole acetaldehyde. N-Methylhistamine + H2O + Oxygen <=> Methylimidazole acetaldehyde + Ammonia + Hydrogen peroxide (R04674, EC 1.4.3.4). Catalysed by monoamine oxidase: ABWI00_05515, ABWI00_15405.

Name of this pathway: Histidine metabolism - Algihabitans albus
KEGG pathway aalu00340
Class: Metabolism > Amino acid metabolism

Modules complete in this genome
* Histidine biosynthesis, PRPP => histidine (M00026)
* Histidine degradation, histidine => N-formiminoglutamate => glutamate (M00045)
